# Phytohormone action > signalling peptides > CRP (cysteine-rich-peptide) category > EC1-peptide activity > EC1-precursor polypeptide

Organism: Digitaria exilis
Source: MapMan bin assignment (PLAZA 5.0)

Genes assigned to this bin (2):
- Dexi3A01G0004000
- Dexi3B01G0004010

Identifier: 11.10.2.5.1
Parent bin: Phytohormone action > signalling peptides > CRP (cysteine-rich-peptide) category > EC1-peptide activity
